Starch and sucrose metabolism in Chlorella ohadii
Subsystem of Chlorella Ohadii GEM (fayazsoleymani/c_ohadii_GEM), a genome-scale metabolic model of Chlorella ohadii. It holds 19 reactions and 7 genes.
The model file names no subsystems; reactions are grouped by the subsystem or pathway that their identifiers have in BiGG, VMH, KEGG or MetaCyc, so a group may be only a fragment of its pathway.

- Sucrose 6-phosphate + H2O → D-Glucose 6-phosphate + D-Fructose in the cytoplasm. Sucrose 6-phosphate fructohydrolase, encoded by KAI7845366.1 or KAI7843004.1.
- D-Fructose [cytoplasm] + UDP-alpha-D-glucose [cytoplasm] + 4.9895e-05 prot_KAI7836632.1 [0] → sucrose [cytoplasm] + UDP [cytoplasm]. UDP-glucose:D-fructose 2-alpha-D-glucosyltransferase, encoded by KAI7844549.1.
- sucrose + H2O → D-Glucose + D-Fructose in the cytoplasm. sucrose glucohydrolase, encoded by KAI7840008.1 or KAI7835549.1 or KAI7837976.1 or KAI7842556.1 or KAI7843004.1 or KAI7845366.1.
- 5.38941e-05 prot_KAI7838025.1 + pmet_R02737 → in the 0. R06226, no gene assigned.
- 7.57626e-05 prot_KAI7839449.1 + pmet_R02737 → in the 0. R06226, no gene assigned.
- 2.34177e-05 prot_KAI7838025.1 [0] + pmet_R02737 [boundary] →. R06226, no gene assigned.
- 2.66185e-05 prot_KAI7839449.1 [0] + pmet_R02737 [boundary] →. R06226, no gene assigned.
- 6.02221e-06 prot_KAI7843004.1 + pmet_R06088 → in the 0. R06088, no gene assigned.
- 9.13597e-06 prot_KAI7845366.1 + pmet_R06088 → in the 0. R06088, no gene assigned.
- 6.02221e-06 prot_KAI7843004.1 [0] + pmet_R06088 [boundary] →. R06088, no gene assigned.
- 9.69642e-06 prot_KAI7845366.1 [0] + pmet_R06088 [boundary] →. R06088, no gene assigned.
- 1.53083e-05 prot_KAI7837906.1 + pmet_R02111 → in the 0. 1,4-alpha-D-Glucan:orthophosphate alpha-D-glucosyltransferase, no gene assigned.
- 3.40808e-05 prot_KAI7838961.1 + pmet_R02111 → in the 0. 1,4-alpha-D-Glucan:orthophosphate alpha-D-glucosyltransferase, no gene assigned.
- 5.1939e-06 prot_KAI7837105.1 + pmet_R02111 → in the 0. 1,4-alpha-D-Glucan:orthophosphate alpha-D-glucosyltransferase, no gene assigned.
- 8.38742e-06 prot_KAI7841166.1 + pmet_R02111 → in the 0. 1,4-alpha-D-Glucan:orthophosphate alpha-D-glucosyltransferase, no gene assigned.
- 1.83019e-05 prot_KAI7837906.1 [0] + pmet_R02111 [boundary] →. 1,4-alpha-D-Glucan:orthophosphate alpha-D-glucosyltransferase, no gene assigned.
- 4.58981e-05 prot_KAI7838961.1 [0] + pmet_R02111 [boundary] →. 1,4-alpha-D-Glucan:orthophosphate alpha-D-glucosyltransferase, no gene assigned.
- 4.58759e-06 prot_KAI7837105.1 [0] + pmet_R02111 [boundary] →. 1,4-alpha-D-Glucan:orthophosphate alpha-D-glucosyltransferase, no gene assigned.
- 1.09644e-05 prot_KAI7841166.1 [0] + pmet_R02111 [boundary] →. 1,4-alpha-D-Glucan:orthophosphate alpha-D-glucosyltransferase, no gene assigned.

Genes: KAI7840008.1, KAI7835549.1, KAI7837976.1, KAI7842556.1, KAI7843004.1, KAI7845366.1, KAI7844549.1